Clusters of the STRING functional association network
Organism: Enterobacter kobei
Each line gives the genes, then the name.

nuoN (NADH-quinone oxidoreductase subunit N); OLR17772.1 (NADH-quinone oxidoreductase subunit M); OLR17773.1 (NADH-quinone oxidoreductase subunit L); nuoK (NADH-quinone oxidoreductase subunit K); nuoJ (NADH:ubiquinone oxidoreductase subunit J); nuoI (NADH-quinone oxidoreductase subunit I); nuoH (NADH-quinone oxidoreductase subunit H); OLR17778.1 (NADH-quinone oxidoreductase subunit G); nuoF (NADH-quinone oxidoreductase subunit F); OLR17780.1 (NADH-quinone oxidoreductase subunit E); nuoB (NADH dehydrogenase); nuoA (NADH-quinone oxidoreductase subunit A); OLR17956.1 (Ferredoxin); OLR18160.1 (Pitrilysin); OLR18497.1 (Hypothetical protein) -> Quinone, and Proton-conducting membrane transporter
nuoN (NADH-quinone oxidoreductase subunit N); OLR17772.1 (NADH-quinone oxidoreductase subunit M); OLR17773.1 (NADH-quinone oxidoreductase subunit L); nuoJ (NADH:ubiquinone oxidoreductase subunit J); nuoH (NADH-quinone oxidoreductase subunit H); nuoF (NADH-quinone oxidoreductase subunit F); OLR17780.1 (NADH-quinone oxidoreductase subunit E); nuoB (NADH dehydrogenase); nuoA (NADH-quinone oxidoreductase subunit A) -> NADH dehydrogenase (ubiquinone) activity, and NADH dehydrogenase
cyoE (Protoheme IX farnesyltransferase); OLR20017.1 (Cytochrome o ubiquinol oxidase subunit IV); OLR20018.1 (Cytochrome o ubiquinol oxidase subunit III); OLR20019.1 (Cytochrome o ubiquinol oxidase subunit I); OLR20020.1 (Cytochrome o ubiquinol oxidase subunit II) -> Cytochrome bo3 ubiquinol oxidase activity
fdhD (Sulfurtransferase FdhD); OLR19430.1 (Formate dehydrogenase subunit alpha); OLR19431.1 (Spermidine/putrescine ABC transporter substrate-binding protein); OLR21079.1 (CbbBc protein); OLR17913.1 (Hypothetical protein); OLR18068.1 (Carbamoyltransferase HypF); OLR18069.1 (Formate dehydrogenase subunit alpha); OLR18070.1 (Formate dehydrogenase); OLR18074.1 (Hydrogenase maturation peptidase HycI); OLR18075.1 (Required for the maturation of the formate hydrogenlyase complex); OLR18076.1 (Formate hydrogenlyase); OLR18077.1 (Electron transfer protein for hydrogenase-3); hycE (Hydrogenase 3 large subunit); hycD (Hydrogenase 3 membrane subunit); OLR18080.1 (Formate hydrogenlyase subunit 3); OLR18081.1 (Formate hydrogenlyase); OLR18082.1 (Transcriptional regulator); hypA (Hydrogenase maturation nickel metallochaperone HypA); OLR18084.1 (Hydrogenase accessory protein HypB); OLR18085.1 (Hydrogenase assembly chaperone); OLR18086.1 (Hydrogenase formation protein HypD); OLR18087.1 (Hydrogenase expression/formation protein HypE); OLR18088.1 (Transcriptional regulator FhlA) -> Mixed, incl. Formate metabolic process, and Protein maturation
OLR19430.1 (Formate dehydrogenase subunit alpha); OLR19431.1 (Spermidine/putrescine ABC transporter substrate-binding protein); OLR17913.1 (Hypothetical protein); OLR18074.1 (Hydrogenase maturation peptidase HycI); OLR18075.1 (Required for the maturation of the formate hydrogenlyase complex); OLR18076.1 (Formate hydrogenlyase); OLR18077.1 (Electron transfer protein for hydrogenase-3); hycE (Hydrogenase 3 large subunit); hycD (Hydrogenase 3 membrane subunit); OLR18080.1 (Formate hydrogenlyase subunit 3); OLR18081.1 (Formate hydrogenlyase); OLR18082.1 (Transcriptional regulator) -> Mixed, incl. Formate dehydrogenase complex, and 4Fe-4S binding domain
OLR18076.1 (Formate hydrogenlyase); OLR18077.1 (Electron transfer protein for hydrogenase-3); hycE (Hydrogenase 3 large subunit); hycD (Hydrogenase 3 membrane subunit); OLR18080.1 (Formate hydrogenlyase subunit 3); OLR18081.1 (Formate hydrogenlyase) -> Glucose catabolic process, and NADH dehydrogenase (ubiquinone) activity
hypA (Hydrogenase maturation nickel metallochaperone HypA); OLR18084.1 (Hydrogenase accessory protein HypB); OLR18085.1 (Hydrogenase assembly chaperone); OLR18086.1 (Hydrogenase formation protein HypD); OLR18087.1 (Hydrogenase expression/formation protein HypE) -> GTPase complex, and ATPase complex
fdhE (Formate dehydrogenase accessory protein FdhE); OLR19180.1 (Formate dehydrogenase cytochrome b556 subunit); fdxH (Formate dehydrogenase subunit beta); OLR19182.1 (Formate dehydrogenase-N subunit alpha); OLR19183.1 (Sulfate ABC transporter substrate-binding protein); OLR19224.1 (ferredoxin--NADP(+) reductase); OLR19289.1 (Catalyzes the reduction of trimethylamine-N-oxide to form trimethylami); nsrR (Transcriptional repressor NsrR); ytfE (Iron-sulfur cluster repair di-iron protein); OLR20079.1 (MFS transporter); OLR21678.1 (Formate dehydrogenase subunit gamma); fdxH-2 (Formate dehydrogenase subunit beta); OLR20113.1 (Formate dehydrogenase-N subunit alpha); OLR21679.1 (Sulfate ABC transporter substrate-binding protein); OLR20479.1 (NADH oxidoreductase); hcp (Hydroxylamine reductase); OLR20499.1 (Dimethyl sulfoxide reductase subunit A); dmsB (Dimethylsulfoxide reductase, chain B); OLR20501.1 (Dimethyl sulfoxide reductase); selD (Selenide, water dikinase SelD); BH713_09725 (DMSO reductase maturation protein DsmD); BH713_09735 (Dimethylsulfoxide reductase, chain B); narI (Respiratory nitrate reductase subunit gamma); OLR21190.1 (Nitrate reductase molybdenum cofactor assembly chaperone); OLR21191.1 (Nitrate reductase subunit beta); OLR21192.1 (Nitrate reductase subunit alpha); OLR21193.1 (Nitrate/nitrite transporter); OLR21197.1 (Nitrate reductase); OLR21745.1 (Nitrite reductase large subunit); OLR17914.1 (Dimethyl sulfoxide reductase); dmsB-2 (Dimethylsulfoxide reductase, chain B); OLR17916.1 (Dimethyl sulfoxide reductase subunit A); hmp (Nitric oxide dioxygenase); norV (Nitric oxide reductase); norW (FAD-dependent oxidoreductase); selA (L-seryl-tRNA(Sec) selenium transferase); OLR18756.1 (selenocysteinyl-tRNA-specific translation elongation factor SelB); nirD (Nitrite reductase small subunit); OLR18973.1 (Nitrite reductase large subunit) -> Mixed, incl. Molybdopterin oxidoreductase, and Reactive nitrogen species metabolic process
fdhE (Formate dehydrogenase accessory protein FdhE); OLR19180.1 (Formate dehydrogenase cytochrome b556 subunit); fdxH (Formate dehydrogenase subunit beta); OLR19182.1 (Formate dehydrogenase-N subunit alpha); OLR19183.1 (Sulfate ABC transporter substrate-binding protein); OLR19289.1 (Catalyzes the reduction of trimethylamine-N-oxide to form trimethylami); OLR21678.1 (Formate dehydrogenase subunit gamma); fdxH-2 (Formate dehydrogenase subunit beta); OLR20113.1 (Formate dehydrogenase-N subunit alpha); OLR21679.1 (Sulfate ABC transporter substrate-binding protein); OLR20499.1 (Dimethyl sulfoxide reductase subunit A); dmsB (Dimethylsulfoxide reductase, chain B); OLR20501.1 (Dimethyl sulfoxide reductase); selD (Selenide, water dikinase SelD); BH713_09725 (DMSO reductase maturation protein DsmD); BH713_09735 (Dimethylsulfoxide reductase, chain B); OLR17914.1 (Dimethyl sulfoxide reductase); dmsB-2 (Dimethylsulfoxide reductase, chain B); OLR17916.1 (Dimethyl sulfoxide reductase subunit A); selA (L-seryl-tRNA(Sec) selenium transferase); OLR18756.1 (selenocysteinyl-tRNA-specific translation elongation factor SelB) -> Anaerobic respiration, and Formate dehydrogenase (NAD+) activity
fdhE (Formate dehydrogenase accessory protein FdhE); OLR19180.1 (Formate dehydrogenase cytochrome b556 subunit); fdxH (Formate dehydrogenase subunit beta); OLR19182.1 (Formate dehydrogenase-N subunit alpha); OLR19183.1 (Sulfate ABC transporter substrate-binding protein); OLR21678.1 (Formate dehydrogenase subunit gamma); fdxH-2 (Formate dehydrogenase subunit beta); OLR20113.1 (Formate dehydrogenase-N subunit alpha); OLR21679.1 (Sulfate ABC transporter substrate-binding protein); selD (Selenide, water dikinase SelD); selA (L-seryl-tRNA(Sec) selenium transferase); OLR18756.1 (selenocysteinyl-tRNA-specific translation elongation factor SelB) -> Formate dehydrogenase (NAD+) activity, and Formate dehydrogenase, transmembrane
fdhE (Formate dehydrogenase accessory protein FdhE); OLR19180.1 (Formate dehydrogenase cytochrome b556 subunit); fdxH (Formate dehydrogenase subunit beta); OLR19182.1 (Formate dehydrogenase-N subunit alpha); OLR19183.1 (Sulfate ABC transporter substrate-binding protein) -> Formate dehydrogenase (cytochrome-c-553) activity, and Formate dehydrogenase, gamma subunit
OLR20499.1 (Dimethyl sulfoxide reductase subunit A); dmsB (Dimethylsulfoxide reductase, chain B); OLR20501.1 (Dimethyl sulfoxide reductase); OLR17914.1 (Dimethyl sulfoxide reductase); dmsB-2 (Dimethylsulfoxide reductase, chain B); OLR17916.1 (Dimethyl sulfoxide reductase subunit A) -> Anaerobic respiration
OLR20079.1 (MFS transporter); OLR20479.1 (NADH oxidoreductase); hcp (Hydroxylamine reductase); narI (Respiratory nitrate reductase subunit gamma); OLR21190.1 (Nitrate reductase molybdenum cofactor assembly chaperone); OLR21191.1 (Nitrate reductase subunit beta); OLR21192.1 (Nitrate reductase subunit alpha); OLR21193.1 (Nitrate/nitrite transporter); OLR21197.1 (Nitrate reductase); OLR21745.1 (Nitrite reductase large subunit); norV (Nitric oxide reductase); norW (FAD-dependent oxidoreductase); nirD (Nitrite reductase small subunit); OLR18973.1 (Nitrite reductase large subunit) -> Reactive nitrogen species metabolic process, and Amino-acid betaine metabolic process
OLR20479.1 (NADH oxidoreductase); hcp (Hydroxylamine reductase); OLR21197.1 (Nitrate reductase); OLR21745.1 (Nitrite reductase large subunit); norV (Nitric oxide reductase); norW (FAD-dependent oxidoreductase); nirD (Nitrite reductase small subunit); OLR18973.1 (Nitrite reductase large subunit) -> Oxidoreductase activity, acting on other nitrogenous compounds as donors, and Amino-acid betaine metabolic process
narI (Respiratory nitrate reductase subunit gamma); OLR21190.1 (Nitrate reductase molybdenum cofactor assembly chaperone); OLR21191.1 (Nitrate reductase subunit beta); OLR21192.1 (Nitrate reductase subunit alpha); OLR21193.1 (Nitrate/nitrite transporter) -> Nitrate reductase complex, and Nitrate reductase delta subunit
OLR20436.1 (Glycyl radical enzyme); OLR20437.1 (Pyruvate formate lyase-activating protein); pflA (Pyruvate formate lyase-activating protein); OLR20505.1 (Formate C-acetyltransferase); grcA (Autonomous glycyl radical cofactor GrcA) -> Organic radical, and BssD/PflA/YjjW
OLR19218.1 (Sulfate transporter subunit); hemE (Uroporphyrinogen decarboxylase); gpmB (Phosphoglycerate mutase); OLR19786.1 (N-acetylmuramoyl-L-alanine amidase); OLR19787.1 (Regulatory signaling modulator protein AmpE); hemL (Glutamate-1-semialdehyde-2,1-aminomutase); OLR19956.1 (Delta-aminolevulinic acid dehydratase); hemH (Ferrochelatase); hemF (Coproporphyrinogen III oxidase); OLR20147.1 (Thiosulfate transporter subunit); OLR20148.1 (Sulfate ABC transporter permease subunit CysT); OLR20149.1 (Sulfate ABC transporter permease subunit CysW); cysA (Sulfate ABC transporter ATP-binding protein); OLR20151.1 (Cysteine synthase B); pdxK (Bifunctional pyridoxal kinase/hydroxymethylpyrimidine kinase); OLR20228.1 (Alpha-ribazole phosphatase); OLR20539.1 (Hypothetical protein); cobO (cob(I)yrinic acid a,c-diamide adenosyltransferase); hemA (glutamyl-tRNA reductase); OLR21613.1 (Nicotinate-nucleotide--dimethylbenzimidazole phosphoribosyltransferase); cobS (adenosylcobinamide-GDP ribazoletransferase); OLR21615.1 (Bifunctional adenosylcobinamide kinase/adenosylcobinamide-phosphate gu); OLR21616.1 (Cobyric acid synthase CobQ); OLR18104.1 (Amine oxidase); cysC (Adenylyl-sulfate kinase); cysN (Sulfate adenylyltransferase subunit CysN); cysD (Sulfate adenylyltransferase small subunit); OLR18121.1 (uroporphyrinogen-III C-methyltransferase); cysH (Phosphoadenosine phosphosulfate reductase); cysI (Sulfite reductase subunit beta); cysJ (Sulfite reductase [NADPH] flavoprotein, alpha-component); OLR18140.1 (Flavodoxin); OLR18258.1 (ABC transporter ATP-binding protein); OLR18617.1 (FMN-binding protein MioC); OLR18788.1 (Protoheme IX biogenesis protein HemY); OLR18789.1 (uroporphyrinogen-III C-methyltransferase); OLR18790.1 (uroporphyrinogen-III synthase); hemC (Hydroxymethylbilane synthase); OLR18822.1 (Hypothetical protein); cysG (uroporphyrinogen-III C-methyltransferase) -> Tetrapyrrole metabolic process, and Hydrogen sulfide metabolic process
hemE (Uroporphyrinogen decarboxylase); gpmB (Phosphoglycerate mutase); OLR19786.1 (N-acetylmuramoyl-L-alanine amidase); OLR19787.1 (Regulatory signaling modulator protein AmpE); hemL (Glutamate-1-semialdehyde-2,1-aminomutase); OLR19956.1 (Delta-aminolevulinic acid dehydratase); hemH (Ferrochelatase); hemF (Coproporphyrinogen III oxidase); OLR20228.1 (Alpha-ribazole phosphatase); cobO (cob(I)yrinic acid a,c-diamide adenosyltransferase); hemA (glutamyl-tRNA reductase); OLR21613.1 (Nicotinate-nucleotide--dimethylbenzimidazole phosphoribosyltransferase); cobS (adenosylcobinamide-GDP ribazoletransferase); OLR21615.1 (Bifunctional adenosylcobinamide kinase/adenosylcobinamide-phosphate gu); OLR21616.1 (Cobyric acid synthase CobQ); OLR18104.1 (Amine oxidase); OLR18788.1 (Protoheme IX biogenesis protein HemY); OLR18789.1 (uroporphyrinogen-III C-methyltransferase); OLR18790.1 (uroporphyrinogen-III synthase); hemC (Hydroxymethylbilane synthase); OLR18822.1 (Hypothetical protein); cysG (uroporphyrinogen-III C-methyltransferase) -> Tetrapyrrole metabolic process
hemE (Uroporphyrinogen decarboxylase); hemL (Glutamate-1-semialdehyde-2,1-aminomutase); OLR19956.1 (Delta-aminolevulinic acid dehydratase); hemH (Ferrochelatase); hemF (Coproporphyrinogen III oxidase); hemA (glutamyl-tRNA reductase); OLR18104.1 (Amine oxidase); OLR18788.1 (Protoheme IX biogenesis protein HemY); OLR18789.1 (uroporphyrinogen-III C-methyltransferase); OLR18790.1 (uroporphyrinogen-III synthase); hemC (Hydroxymethylbilane synthase); OLR18822.1 (Hypothetical protein); cysG (uroporphyrinogen-III C-methyltransferase) -> Heme metabolic process
hemL (Glutamate-1-semialdehyde-2,1-aminomutase); OLR19956.1 (Delta-aminolevulinic acid dehydratase); hemA (glutamyl-tRNA reductase); hemC (Hydroxymethylbilane synthase); cysG (uroporphyrinogen-III C-methyltransferase) -> Porphyrin biosynthesis
hemE (Uroporphyrinogen decarboxylase); hemH (Ferrochelatase); hemF (Coproporphyrinogen III oxidase); OLR18104.1 (Amine oxidase); OLR18822.1 (Hypothetical protein) -> Heme biosynthesis, and Protoporphyrinogen oxidase activity
OLR20228.1 (Alpha-ribazole phosphatase); OLR21613.1 (Nicotinate-nucleotide--dimethylbenzimidazole phosphoribosyltransferase); cobS (adenosylcobinamide-GDP ribazoletransferase); OLR21615.1 (Bifunctional adenosylcobinamide kinase/adenosylcobinamide-phosphate gu); OLR21616.1 (Cobyric acid synthase CobQ) -> Cobalamin metabolic process
OLR19218.1 (Sulfate transporter subunit); OLR20147.1 (Thiosulfate transporter subunit); OLR20148.1 (Sulfate ABC transporter permease subunit CysT); OLR20149.1 (Sulfate ABC transporter permease subunit CysW); cysA (Sulfate ABC transporter ATP-binding protein); OLR20151.1 (Cysteine synthase B); pdxK (Bifunctional pyridoxal kinase/hydroxymethylpyrimidine kinase); OLR20539.1 (Hypothetical protein); cysC (Adenylyl-sulfate kinase); cysN (Sulfate adenylyltransferase subunit CysN); cysD (Sulfate adenylyltransferase small subunit); OLR18121.1 (uroporphyrinogen-III C-methyltransferase); cysH (Phosphoadenosine phosphosulfate reductase); cysI (Sulfite reductase subunit beta); cysJ (Sulfite reductase [NADPH] flavoprotein, alpha-component); OLR18140.1 (Flavodoxin); OLR18258.1 (ABC transporter ATP-binding protein); OLR18617.1 (FMN-binding protein MioC) -> Mixed, incl. Hydrogen sulfide metabolic process, and Sulfate transport
OLR19218.1 (Sulfate transporter subunit); OLR20147.1 (Thiosulfate transporter subunit); OLR20148.1 (Sulfate ABC transporter permease subunit CysT); OLR20149.1 (Sulfate ABC transporter permease subunit CysW); cysA (Sulfate ABC transporter ATP-binding protein); cysC (Adenylyl-sulfate kinase); cysN (Sulfate adenylyltransferase subunit CysN); cysD (Sulfate adenylyltransferase small subunit); OLR18121.1 (uroporphyrinogen-III C-methyltransferase); cysH (Phosphoadenosine phosphosulfate reductase); cysI (Sulfite reductase subunit beta); cysJ (Sulfite reductase [NADPH] flavoprotein, alpha-component); OLR18258.1 (ABC transporter ATP-binding protein) -> Hydrogen sulfide metabolic process, and Sulfate transport
cysC (Adenylyl-sulfate kinase); cysN (Sulfate adenylyltransferase subunit CysN); cysD (Sulfate adenylyltransferase small subunit); cysH (Phosphoadenosine phosphosulfate reductase); cysI (Sulfite reductase subunit beta); cysJ (Sulfite reductase [NADPH] flavoprotein, alpha-component) -> Hydrogen sulfide metabolic process
OLR19218.1 (Sulfate transporter subunit); OLR20147.1 (Thiosulfate transporter subunit); OLR20148.1 (Sulfate ABC transporter permease subunit CysT); OLR20149.1 (Sulfate ABC transporter permease subunit CysW); cysA (Sulfate ABC transporter ATP-binding protein); OLR18258.1 (ABC transporter ATP-binding protein) -> Sulfate transport, and Sulfate transport
rrf (5S ribosomal RNA); mobA (Molybdenum cofactor guanylyltransferase MobA); OLR19212.1 (MOSC domain-containing protein); OLR19356.1 (Thiamine biosynthesis protein ThiH); thiG (Thiazole synthase); OLR19358.1 (Sulfur carrier protein ThiS); OLR19359.1 (Thiazole biosynthesis adenylyltransferase ThiF); thiE (Thiamine-phosphate diphosphorylase); thiC (Phosphomethylpyrimidine synthase ThiC); OLR19688.1 (Molybdopterin adenylyltransferase); OLR20349.1 (Molybdate ABC transporter ATP-binding protein ModF); OLR20350.1 (Molybdenum-dependent transcriptional regulator); OLR20352.1 (Molybdate ABC transporter substrate-binding protein); modB (Molybdate ABC transporter permease); modC (Molybdenum ABC transporter ATP-binding protein); moaA (Cyclic pyranopterin phosphate synthase); OLR20371.1 (Molybdenum cofactor biosynthesis protein B); moaC (Molybdenum cofactor biosynthesis protein C); moaD (Molybdopterin synthase sulfur carrier subunit); moaE (Molybdenum cofactor biosynthesis protein MoaE); OLR20439.1 (Molybdopterin-synthase adenylyltransferase MoeB); OLR20440.1 (Molybdopterin molybdotransferase); OLR17658.1 (Bifunctional hydroxymethylpyrimidine kinase/phosphomethylpyrimidine ki); OLR17659.1 (Hydroxyethylthiazole kinase); OLR18154.1 (tRNA cyclic N6-threonylcarbamoyladenosine(37) synthase TcdA); OLR18155.1 (Murein transglycosylase A); msrP (Mononuclear molybdenum enzyme YedY); msrQ (Sulfoxide reductase heme-binding subunit YedZ); glpE (Thiosulfate sulfurtransferase); OLR18928.1 (DeoR/GlpR family transcriptional regulator) -> Mixed, incl. Molybdopterin cofactor metabolic process, and Thiamine biosynthetic process
rrf (5S ribosomal RNA); mobA (Molybdenum cofactor guanylyltransferase MobA); OLR19212.1 (MOSC domain-containing protein); OLR19688.1 (Molybdopterin adenylyltransferase); OLR20349.1 (Molybdate ABC transporter ATP-binding protein ModF); OLR20350.1 (Molybdenum-dependent transcriptional regulator); OLR20352.1 (Molybdate ABC transporter substrate-binding protein); modB (Molybdate ABC transporter permease); modC (Molybdenum ABC transporter ATP-binding protein); moaA (Cyclic pyranopterin phosphate synthase); OLR20371.1 (Molybdenum cofactor biosynthesis protein B); moaC (Molybdenum cofactor biosynthesis protein C); moaD (Molybdopterin synthase sulfur carrier subunit); moaE (Molybdenum cofactor biosynthesis protein MoaE); OLR20440.1 (Molybdopterin molybdotransferase) -> Molybdopterin cofactor metabolic process, and Molybdate ion transport
rrf (5S ribosomal RNA); mobA (Molybdenum cofactor guanylyltransferase MobA); OLR19212.1 (MOSC domain-containing protein); OLR19688.1 (Molybdopterin adenylyltransferase); moaA (Cyclic pyranopterin phosphate synthase); OLR20371.1 (Molybdenum cofactor biosynthesis protein B); moaC (Molybdenum cofactor biosynthesis protein C); moaD (Molybdopterin synthase sulfur carrier subunit); moaE (Molybdenum cofactor biosynthesis protein MoaE); OLR20440.1 (Molybdopterin molybdotransferase) -> Molybdopterin cofactor metabolic process
moaA (Cyclic pyranopterin phosphate synthase); OLR20371.1 (Molybdenum cofactor biosynthesis protein B); moaC (Molybdenum cofactor biosynthesis protein C); moaD (Molybdopterin synthase sulfur carrier subunit); moaE (Molybdenum cofactor biosynthesis protein MoaE) -> Molybdopterin cofactor metabolic process
OLR20349.1 (Molybdate ABC transporter ATP-binding protein ModF); OLR20350.1 (Molybdenum-dependent transcriptional regulator); OLR20352.1 (Molybdate ABC transporter substrate-binding protein); modB (Molybdate ABC transporter permease); modC (Molybdenum ABC transporter ATP-binding protein) -> Molybdate ion transport
OLR19356.1 (Thiamine biosynthesis protein ThiH); thiG (Thiazole synthase); OLR19358.1 (Sulfur carrier protein ThiS); OLR19359.1 (Thiazole biosynthesis adenylyltransferase ThiF); thiE (Thiamine-phosphate diphosphorylase); thiC (Phosphomethylpyrimidine synthase ThiC); OLR20439.1 (Molybdopterin-synthase adenylyltransferase MoeB); OLR17658.1 (Bifunctional hydroxymethylpyrimidine kinase/phosphomethylpyrimidine ki); OLR17659.1 (Hydroxyethylthiazole kinase); OLR18154.1 (tRNA cyclic N6-threonylcarbamoyladenosine(37) synthase TcdA); OLR18155.1 (Murein transglycosylase A) -> Thiamine diphosphate metabolic process, and ThiF family
OLR19356.1 (Thiamine biosynthesis protein ThiH); thiG (Thiazole synthase); OLR19358.1 (Sulfur carrier protein ThiS); OLR19359.1 (Thiazole biosynthesis adenylyltransferase ThiF); thiC (Phosphomethylpyrimidine synthase ThiC) -> Thiamine diphosphate metabolic process
rnfE (Electron transport complex subunit RsxE); OLR20863.1 (Electron transport complex subunit RsxG); rnfD (Electron transport complex subunit RsxD); rnfC (Electron transport complex subunit RsxC); rnfB (Electron transport complex subunit RsxB); rnfA (Electron transport complex subunit RsxA); blr (Beta-lactam resistance protein); OLR20871.1 (Oxidoreductase); OLR19078.1 (FAD:protein FMN transferase ApbE); OLR18001.1 (RnfH family protein); OLR18002.1 (Ubiquinone-binding protein) -> Mixed, incl. NqrDE/RnfAE, and 4Fe-4S binding domain
rnfE (Electron transport complex subunit RsxE); OLR20863.1 (Electron transport complex subunit RsxG); rnfD (Electron transport complex subunit RsxD); rnfC (Electron transport complex subunit RsxC); rnfB (Electron transport complex subunit RsxB); rnfA (Electron transport complex subunit RsxA) -> NqrDE/RnfAE, and 4Fe-4S binding domain
accA (acetyl-CoA carboxylase carboxyltransferase subunit alpha); fabA (3-hydroxyacyl-[acyl-carrier-protein] dehydratase FabA); plsX (Phosphate acyltransferase); fabH (3-oxoacyl-ACP synthase); fabD ([acyl-carrier-protein] S-malonyltransferase); fabG (3-oxoacyl-ACP reductase); OLR20639.1 (Beta-ketoacyl-[acyl-carrier-protein] synthase II); OLR20927.1 (Diguanylate cyclase); OLR20928.1 (Nitroreductase); fabI (Enoyl-[acyl-carrier-protein] reductase); OLR17766.1 (GNAT family N-acetyltransferase); OLR17767.1 (Ribonuclease Z); accD (acetyl-CoA carboxylase subunit beta); OLR17819.1 (Beta-ketoacyl-[acyl-carrier-protein] synthase I); OLR18585.1 (acetyl-CoA carboxylase, biotin carboxyl carrier protein); accC (acetyl-CoA carboxylase biotin carboxylase subunit); OLR18860.1 (Oxidoreductase); OLR18861.1 (ACP synthase); OLR18862.1 (beta-ketoacyl-ACP synthase II); OLR18863.1 (3-oxoacyl-ACP reductase); OLR18864.1 (3-hydroxy-fatty acyl-ACP dehydratase); OLR18865.1 (Beta-ketoacyl-[acyl-carrier-protein] synthase II); OLR18866.1 (Hypothetical protein); OLR18867.1 (Hypothetical protein); OLR18868.1 (Hypothetical protein); OLR18869.1 (4-hydroxybenzoyl-CoA thioesterase); OLR18870.1 (Acyltransferase); OLR18871.1 (hydroxymyristoyl-ACP dehydratase); OLR18872.1 (AMP-dependent synthetase); OLR18873.1 (DNA gyrase subunit B); OLR18874.1 (Acyl carrier protein); OLR18875.1 (Acyl carrier protein); OLR18876.1 (1-acyl-sn-glycerol-3-phosphate acyltransferase); OLR18877.1 (Beta-ketoacyl synthase); OLR18878.1 (Methyltransferase); OLR18879.1 (Hypothetical protein); OLR18880.1 (Permease); OLR18881.1 (MFS transporter); OLR18994.1 (Malonate decarboxylase subunit epsilon) -> Mixed, incl. Fatty acid biosynthesis, and Acyl carrier activity
accA (acetyl-CoA carboxylase carboxyltransferase subunit alpha); fabA (3-hydroxyacyl-[acyl-carrier-protein] dehydratase FabA); plsX (Phosphate acyltransferase); fabH (3-oxoacyl-ACP synthase); fabD ([acyl-carrier-protein] S-malonyltransferase); fabG (3-oxoacyl-ACP reductase); OLR20639.1 (Beta-ketoacyl-[acyl-carrier-protein] synthase II); fabI (Enoyl-[acyl-carrier-protein] reductase); accD (acetyl-CoA carboxylase subunit beta); OLR17819.1 (Beta-ketoacyl-[acyl-carrier-protein] synthase I); OLR18585.1 (acetyl-CoA carboxylase, biotin carboxyl carrier protein); accC (acetyl-CoA carboxylase biotin carboxylase subunit); OLR18860.1 (Oxidoreductase); OLR18861.1 (ACP synthase); OLR18862.1 (beta-ketoacyl-ACP synthase II); OLR18863.1 (3-oxoacyl-ACP reductase); OLR18864.1 (3-hydroxy-fatty acyl-ACP dehydratase); OLR18865.1 (Beta-ketoacyl-[acyl-carrier-protein] synthase II); OLR18866.1 (Hypothetical protein); OLR18867.1 (Hypothetical protein); OLR18868.1 (Hypothetical protein); OLR18869.1 (4-hydroxybenzoyl-CoA thioesterase); OLR18870.1 (Acyltransferase); OLR18871.1 (hydroxymyristoyl-ACP dehydratase); OLR18872.1 (AMP-dependent synthetase); OLR18873.1 (DNA gyrase subunit B); OLR18874.1 (Acyl carrier protein); OLR18875.1 (Acyl carrier protein); OLR18876.1 (1-acyl-sn-glycerol-3-phosphate acyltransferase); OLR18877.1 (Beta-ketoacyl synthase); OLR18878.1 (Methyltransferase); OLR18879.1 (Hypothetical protein); OLR18994.1 (Malonate decarboxylase subunit epsilon) -> Fatty acid biosynthesis, and Acyl carrier activity
